A KEGG organism pathway
Organism: Paenarthrobacter aurescens (Prokaryotes > Bacteria > Actinomycetota > Paenarthrobacter)
Projected from a reference pathway through KEGG orthologs, so not all of it need apply to this organism.

Genes
  AAur_0636: BNR/Asp-box repeat domain protein [K01186; EC 3.2.1.18]
  AAur_3540: BNR/Asp-box repeat domain protein [K01186; EC 3.2.1.18]
  nahA (AAur_0928): beta-N-acetylhexosaminidase [K12373; EC 3.2.1.52]
  nahA (AAur_4089): beta-N-acetylhexosaminidase [K12373; EC 3.2.1.52]
  AAur_1025: putative alpha-mannosidase [K01191; EC 3.2.1.24]
  AAur_0604: conserved hypothetical protein [K01206; EC 3.2.1.51]
  AAur_3800: putative alpha-L-fucosidase [K01206; EC 3.2.1.51]

This pathway is Other glycan degradation - Paenarthrobacter aurescens.
KEGG pathway aau00511
Class: Metabolism > Glycan biosynthesis and metabolism
